Organism: Paenibacillus ginsengarvi. Proteins placed by automatic annotation (unreviewed entries).

Sub-pathway: UDP-alpha-D-glucuronate from UDP-alpha-D-glucose
Step 1 of 1: UDP-glucose 6-dehydrogenase (EC 1.1.1.22). Genes: D7M11_09570 (A0A3B0CJE7), D7M11_09620 (A0A3B0CJF3)
  UDP-alpha-D-glucose + 2 NAD(+) + H2O = UDP-alpha-D-glucuronate + 2 NADH + 3 H(+) [RHEA:23596]

Pathway: UDP-alpha-D-glucuronate biosynthesis (nucleotide-sugar biosynthesis) in Paenibacillus ginsengarvi.
